Paraburkholderia_fungorum_MAG_07__testmultiplegenomes_RAST_fbamodel_SEED_model (TheMEMOLab/SalmonMicrobialGenomeAtlas_SMGA): Pyrimidine metabolism
Organism: Paraburkholderia fungorum
45 reactions and 45 genes.
The model file names no subsystems; reactions are grouped by the subsystem or pathway that their identifiers have in BiGG, VMH, KEGG or MetaCyc, so a group may be only a fragment of its pathway.

- ATP + CMP + H+ ⇌ ADP + CDP in the cytosol_0. ATP:CMP phosphotransferase (EC 2.7.4.14, 2.7.4.25), encoded by Paraburkholderia_fungorum_MAG_07__testmultiplegenomes.RAST.CDS.9305.
- CDP + trdrd → H2O + dCDP + trdox in the cytosol_0. 2'-Deoxycytidine diphosphate:oxidized-thioredoxin 2'-oxidoreductase (EC 1.17.4.1), encoded by Paraburkholderia_fungorum_MAG_07__testmultiplegenomes.RAST.CDS.6262 or Paraburkholderia_fungorum_MAG_07__testmultiplegenomes.RAST.CDS.6260.
- ATP + dCDP ⇌ ADP + dCTP in the cytosol_0. ATP dCDP phosphotransferase (EC 2.7.4.6), encoded by Paraburkholderia_fungorum_MAG_07__testmultiplegenomes.RAST.CDS.4587.
- H2O + H+ + dCTP → NH3 + dUTP in the cytosol_0. dCTP aminohydrolase (EC 3.5.4.13), encoded by Paraburkholderia_fungorum_MAG_07__testmultiplegenomes.RAST.CDS.8876.
- ATP + dUDP ⇌ ADP + dUTP in the cytosol_0. ATP dUDP phosphotransferase (EC 2.7.4.6), encoded by Paraburkholderia_fungorum_MAG_07__testmultiplegenomes.RAST.CDS.4587.
- H2O + dUTP → PPi + 2 H+ + dUMP in the cytosol_0. dUTP nucleotidohydrolase (EC 3.6.1.19, 3.6.1.23), encoded by Paraburkholderia_fungorum_MAG_07__testmultiplegenomes.RAST.CDS.7035.
- ATP + H+ + dUMP ⇌ ADP + dUDP in the cytosol_0. ATP dUMP phosphotransferase (EC 2.7.4.4, 2.7.4.9), encoded by Paraburkholderia_fungorum_MAG_07__testmultiplegenomes.RAST.CDS.357.
- H2O + dUMP → Phosphate + Deoxyuridine in the cytosol_0. 2 Deoxyuridine 5 monophosphate phosphohydrolase (EC 3.1.3.5), encoded by Paraburkholderia_fungorum_MAG_07__testmultiplegenomes.RAST.CDS.8028 or Paraburkholderia_fungorum_MAG_07__testmultiplegenomes.RAST.CDS.8028 or Paraburkholderia_fungorum_MAG_07__testmultiplegenomes.RAST.CDS.4912 or Paraburkholderia_fungorum_MAG_07__testmultiplegenomes.RAST.CDS.6641.
- 5-10-Methylenetetrahydrofolate + dUMP → dTMP + Dihydrofolate in the cytosol_0. 5,10-Methylenetetrahydrofolate:dUMP C-methyltransferase (EC 2.1.1.45), encoded by Paraburkholderia_fungorum_MAG_07__testmultiplegenomes.RAST.CDS.6753.
- H2O + dTMP → Phosphate + Thymidine in the cytosol_0. Thymidylate 5'-phosphohydrolase (EC 3.1.3.35, 3.1.3.5), encoded by Paraburkholderia_fungorum_MAG_07__testmultiplegenomes.RAST.CDS.6641 or Paraburkholderia_fungorum_MAG_07__testmultiplegenomes.RAST.CDS.4912 or Paraburkholderia_fungorum_MAG_07__testmultiplegenomes.RAST.CDS.8028.
- ATP + H+ + dTMP ⇌ ADP + dTDP in the cytosol_0. ATP:dTMP phosphotransferase (EC 2.7.4.12, 2.7.4.13, 2.7.4.9), encoded by Paraburkholderia_fungorum_MAG_07__testmultiplegenomes.RAST.CDS.357.
- ATP + dTDP ⇌ ADP + TTP in the cytosol_0. ATP dTDP phosphotransferase (EC 2.7.4.6), encoded by Paraburkholderia_fungorum_MAG_07__testmultiplegenomes.RAST.CDS.4587.
- ATP + H+ + dCMP ⇌ ADP + dCDP in the cytosol_0. ATP dCMP phosphotransferase (EC 2.7.4.14, 2.7.4.25), encoded by Paraburkholderia_fungorum_MAG_07__testmultiplegenomes.RAST.CDS.9305.
- ATP + CDP ⇌ ADP + CTP in the cytosol_0. ATP CDP phosphotransferase (EC 2.7.4.6), encoded by Paraburkholderia_fungorum_MAG_07__testmultiplegenomes.RAST.CDS.4587.
- H2O + CTP + H+ → NH3 + UTP in the cytosol_0. CTP aminohydrolase (EC 3.5.4.13), encoded by Paraburkholderia_fungorum_MAG_07__testmultiplegenomes.RAST.CDS.8876.
- H2O + ATP + L-Glutamine + UTP → ADP + Phosphate + L-Glutamate + CTP + 2 H+ in the cytosol_0. UTP L glutamine amido ligase ADP forming (EC 6.3.4.2), encoded by Paraburkholderia_fungorum_MAG_07__testmultiplegenomes.RAST.CDS.4568.
- ATP + NH3 + UTP → ADP + Phosphate + CTP + 2 H+ in the cytosol_0. UTP:ammonia ligase(ADP-forming) (EC 6.3.4.2), encoded by Paraburkholderia_fungorum_MAG_07__testmultiplegenomes.RAST.CDS.4568.
- ATP + UDP ⇌ ADP + UTP in the cytosol_0. ATP UDP phosphotransferase (EC 2.7.4.6), encoded by Paraburkholderia_fungorum_MAG_07__testmultiplegenomes.RAST.CDS.4587.
- ATP + 2'-Deoxy-5-hydroxymethylcytidine-5'-diphosphate → ADP + 2'-Deoxy-5-hydroxymethylcytidine-5'-triphosphate in the cytosol_0. ATP 2 deoxy 5 hydroxymethylcytidine 5 diphosphate phosphotransferase (EC 2.7.4.6), encoded by Paraburkholderia_fungorum_MAG_07__testmultiplegenomes.RAST.CDS.4587.
- H2O + H+ + Cytosine → NH3 + Uracil in the cytosol_0. Cytosine aminohydrolase (EC 3.5.4.1), encoded by Paraburkholderia_fungorum_MAG_07__testmultiplegenomes.RAST.CDS.4405 or Paraburkholderia_fungorum_MAG_07__testmultiplegenomes.RAST.CDS.4439.
- NAD + Hydrouracil ⇌ NADH + H+ + Uracil in the cytosol_0. 5,6-Dihydrouracil:NAD+ oxidoreductase (EC 1.3.1.1), encoded by Paraburkholderia_fungorum_MAG_07__testmultiplegenomes.RAST.CDS.4327 or Paraburkholderia_fungorum_MAG_07__testmultiplegenomes.RAST.CDS.4326.
- Uracil + PRPP → PPi + H+ + UMP in the cytosol_0. UMP diphosphate phospho alpha D ribosyltransferase (EC 2.4.2.9), encoded by Paraburkholderia_fungorum_MAG_07__testmultiplegenomes.RAST.CDS.7489 and Paraburkholderia_fungorum_MAG_07__testmultiplegenomes.RAST.CDS.8210.
- H2O + UMP → Phosphate + Uridine in the cytosol_0. Uridine 5'-monophosphate phosphohydrolase (EC 3.1.3.5), encoded by Paraburkholderia_fungorum_MAG_07__testmultiplegenomes.RAST.CDS.6641 or Paraburkholderia_fungorum_MAG_07__testmultiplegenomes.RAST.CDS.4912 or Paraburkholderia_fungorum_MAG_07__testmultiplegenomes.RAST.CDS.8028.
- ATP + H+ + UMP ⇌ ADP + UDP in the cytosol_0. ATP UMP phosphotransferase (EC 2.7.4.14, 2.7.4.22, 2.7.4.4), encoded by Paraburkholderia_fungorum_MAG_07__testmultiplegenomes.RAST.CDS.2170.
- PRPP + Orotate → PPi + H+ + Orotidylic acid in the cytosol_0. Orotidine 5 phosphate diphosphate phospho alpha D ribosyl transferase (EC 2.4.2.10), encoded by Paraburkholderia_fungorum_MAG_07__testmultiplegenomes.RAST.CDS.3032.
- H+ + Orotidylic acid → CO2 + UMP in the cytosol_0. orotidine 5 phosphate carboxy lyase UMP forming (EC 4.1.1.23), encoded by Paraburkholderia_fungorum_MAG_07__testmultiplegenomes.RAST.CDS.6293.
- H2O + S-Dihydroorotate ⇌ H+ + N-Carbamoyl-L-aspartate in the cytosol_0. (S)-Dihydroorotate amidohydrolase (EC 3.5.2.3), encoded by Paraburkholderia_fungorum_MAG_07__testmultiplegenomes.RAST.CDS.2414 or Paraburkholderia_fungorum_MAG_07__testmultiplegenomes.RAST.CDS.7491 or Paraburkholderia_fungorum_MAG_07__testmultiplegenomes.RAST.CDS.6340.
- H2O + 2',3'-Cyclic CMP → H+ + 3'-CMP in the cytosol_0. 2',3'-Cyclic CMP 3'-nucleotidohydrolase (EC 3.1.4.16), encoded by Paraburkholderia_fungorum_MAG_07__testmultiplegenomes.RAST.CDS.1015.
- H2O + CMP → Phosphate + Cytidine in the cytosol_0. Cytidine-5'-monophosphate phosphohydrolase (EC 3.1.3.5, 3.1.3.91), encoded by Paraburkholderia_fungorum_MAG_07__testmultiplegenomes.RAST.CDS.6641 or Paraburkholderia_fungorum_MAG_07__testmultiplegenomes.RAST.CDS.4912 or Paraburkholderia_fungorum_MAG_07__testmultiplegenomes.RAST.CDS.8028.
- H2O + H+ + Cytidine → NH3 + Uridine in the cytosol_0. Cytidine aminohydrolase (EC 3.5.4.5), encoded by Paraburkholderia_fungorum_MAG_07__testmultiplegenomes.RAST.CDS.991.
- H2O + 2',3'-Cyclic UMP → H+ + 3'-UMP in the cytosol_0. 2',3'-Cyclic UMP 3'-nucleotidohydrolase (EC 3.1.4.16), encoded by Paraburkholderia_fungorum_MAG_07__testmultiplegenomes.RAST.CDS.1015.
- H2O + H+ + 5-Methylcytosine → NH3 + Thymine in the cytosol_0. 5-Methylcytosine aminohydrolase (EC 3.5.4.1), encoded by Paraburkholderia_fungorum_MAG_07__testmultiplegenomes.RAST.CDS.4405 or Paraburkholderia_fungorum_MAG_07__testmultiplegenomes.RAST.CDS.4439.
- H2O + UppppU → UTP + H+ + UMP in the cytosol_0. P1 P4 bis5 uridyl tetraphosphate uridylohydrolase (EC 3.6.1.17), encoded by Paraburkholderia_fungorum_MAG_07__testmultiplegenomes.RAST.CDS.899.
- H2O + 2 ATP + L-Glutamine + H2CO3 → 2 ADP + Phosphate + L-Glutamate + 2 H+ + Carbamoylphosphate in the cytosol_0. hydrogen carbonate L glutamine amido ligase ADP forming carbamate phosphorylating (EC 6.3.5.5), encoded by Paraburkholderia_fungorum_MAG_07__testmultiplegenomes.RAST.CDS.6659 and Paraburkholderia_fungorum_MAG_07__testmultiplegenomes.RAST.CDS.6658.
- L-Aspartate + Carbamoylphosphate → Phosphate + H+ + N-Carbamoyl-L-aspartate in the cytosol_0. Carbamoyl-phosphate:L-aspartate carbamoyltransferase (EC 2.1.3.2), encoded by Paraburkholderia_fungorum_MAG_07__testmultiplegenomes.RAST.CDS.8854 or Paraburkholderia_fungorum_MAG_07__testmultiplegenomes.RAST.CDS.7490.
- H2O + Hydrouracil → H+ + 3-Ureidopropanoate in the cytosol_0. 5,6-Dihydrouracil amidohydrolase (EC 3.5.2.2), encoded by Paraburkholderia_fungorum_MAG_07__testmultiplegenomes.RAST.CDS.4329 or Paraburkholderia_fungorum_MAG_07__testmultiplegenomes.RAST.CDS.5615.
- H2O + 2 H+ + 3-Ureidopropanoate → CO2 + NH3 + beta-Alanine in the cytosol_0. N-Carbamoyl-beta-alanine amidohydrolase (EC 3.5.1.6), encoded by Paraburkholderia_fungorum_MAG_07__testmultiplegenomes.RAST.CDS.7276 or Paraburkholderia_fungorum_MAG_07__testmultiplegenomes.RAST.CDS.4017 or Paraburkholderia_fungorum_MAG_07__testmultiplegenomes.RAST.CDS.3823 or Paraburkholderia_fungorum_MAG_07__testmultiplegenomes.RAST.CDS.4325.
- H2O + Dihydrothymine → H+ + 3-Ureidoisobutyrate in the cytosol_0. 5,6-Dihydrothymine amidohydrolase (EC 3.5.2.2), encoded by Paraburkholderia_fungorum_MAG_07__testmultiplegenomes.RAST.CDS.5615 or Paraburkholderia_fungorum_MAG_07__testmultiplegenomes.RAST.CDS.4329.
- H2O + 2 H+ + 3-Ureidoisobutyrate → CO2 + NH3 + 3-Aminoisobutanoate in the cytosol_0. 3-Ureidoisobutyrate amidohydrolase (EC 3.5.1.6), encoded by Paraburkholderia_fungorum_MAG_07__testmultiplegenomes.RAST.CDS.3823 or Paraburkholderia_fungorum_MAG_07__testmultiplegenomes.RAST.CDS.4325 or Paraburkholderia_fungorum_MAG_07__testmultiplegenomes.RAST.CDS.7276 or Paraburkholderia_fungorum_MAG_07__testmultiplegenomes.RAST.CDS.4017.
- UDP + trdrd → H2O + dUDP + trdox in the cytosol_0. 2 Deoxyuridine 5 diphosphate oxidized thioredoxin 2 oxidoreductase (EC 1.17.4.1), encoded by Paraburkholderia_fungorum_MAG_07__testmultiplegenomes.RAST.CDS.6262 or Paraburkholderia_fungorum_MAG_07__testmultiplegenomes.RAST.CDS.6260.
- NADP + trdrd → NADPH + H+ + trdox in the cytosol_0. NADPH oxidized thioredoxin oxidoreductase (EC 1.6.4.5, 1.8.1.9), encoded by Paraburkholderia_fungorum_MAG_07__testmultiplegenomes.RAST.CDS.9348 or Paraburkholderia_fungorum_MAG_07__testmultiplegenomes.RAST.CDS.1794 or Paraburkholderia_fungorum_MAG_07__testmultiplegenomes.RAST.CDS.565 or Paraburkholderia_fungorum_MAG_07__testmultiplegenomes.RAST.CDS.7630 or Paraburkholderia_fungorum_MAG_07__testmultiplegenomes.RAST.CDS.6879 or Paraburkholderia_fungorum_MAG_07__testmultiplegenomes.RAST.CDS.5491 or Paraburkholderia_fungorum_MAG_07__testmultiplegenomes.RAST.CDS.9164.
- NADP + Hydracrylic acid ⇌ NADPH + H+ + 3-Oxopropanoate in the cytosol_0. 3 hydroxypropionate NADP plus oxidoreductase (EC 1.1.1.-, 1.1.1.298), encoded by Paraburkholderia_fungorum_MAG_07__testmultiplegenomes.RAST.CDS.5351.
- H2O + dCMP → Phosphate + Deoxycytidine in the cytosol_0. 2'-Deoxycytidine 5'-monophosphate phosphohydrolase (EC 3.1.3.-, 3.1.3.5), encoded by Paraburkholderia_fungorum_MAG_07__testmultiplegenomes.RAST.CDS.8028 or Paraburkholderia_fungorum_MAG_07__testmultiplegenomes.RAST.CDS.4912 or Paraburkholderia_fungorum_MAG_07__testmultiplegenomes.RAST.CDS.6641.
- H2O + H+ + Deoxycytidine → NH3 + Deoxyuridine in the cytosol_0. Deoxycytidine aminohydrolase (EC 3.5.4.14, 3.5.4.5), encoded by Paraburkholderia_fungorum_MAG_07__testmultiplegenomes.RAST.CDS.991.
- Deoxycytidine + ATP → ADP + dCMP + H+ in the cytosol_0. ATP:deoxycitidine 5'-phosphotransferase (EC 2.7.1.145, 2.7.1.74), encoded by unknown gene.

Genes: Paraburkholderia_fungorum_MAG_07__testmultiplegenomes.RAST.CDS.9305, Paraburkholderia_fungorum_MAG_07__testmultiplegenomes.RAST.CDS.4587, Paraburkholderia_fungorum_MAG_07__testmultiplegenomes.RAST.CDS.7276, Paraburkholderia_fungorum_MAG_07__testmultiplegenomes.RAST.CDS.4017, Paraburkholderia_fungorum_MAG_07__testmultiplegenomes.RAST.CDS.3823, Paraburkholderia_fungorum_MAG_07__testmultiplegenomes.RAST.CDS.4325, Paraburkholderia_fungorum_MAG_07__testmultiplegenomes.RAST.CDS.8028, Paraburkholderia_fungorum_MAG_07__testmultiplegenomes.RAST.CDS.4912, Paraburkholderia_fungorum_MAG_07__testmultiplegenomes.RAST.CDS.6641, Paraburkholderia_fungorum_MAG_07__testmultiplegenomes.RAST.CDS.6293, Paraburkholderia_fungorum_MAG_07__testmultiplegenomes.RAST.CDS.4405, Paraburkholderia_fungorum_MAG_07__testmultiplegenomes.RAST.CDS.4439, Paraburkholderia_fungorum_MAG_07__testmultiplegenomes.RAST.CDS.3032, Paraburkholderia_fungorum_MAG_07__testmultiplegenomes.RAST.CDS.2414, Paraburkholderia_fungorum_MAG_07__testmultiplegenomes.RAST.CDS.7491, Paraburkholderia_fungorum_MAG_07__testmultiplegenomes.RAST.CDS.6340, Paraburkholderia_fungorum_MAG_07__testmultiplegenomes.RAST.CDS.1015, Paraburkholderia_fungorum_MAG_07__testmultiplegenomes.RAST.CDS.4327, Paraburkholderia_fungorum_MAG_07__testmultiplegenomes.RAST.CDS.4326, Paraburkholderia_fungorum_MAG_07__testmultiplegenomes.RAST.CDS.7489, Paraburkholderia_fungorum_MAG_07__testmultiplegenomes.RAST.CDS.8210, Paraburkholderia_fungorum_MAG_07__testmultiplegenomes.RAST.CDS.4568, Paraburkholderia_fungorum_MAG_07__testmultiplegenomes.RAST.CDS.8854, Paraburkholderia_fungorum_MAG_07__testmultiplegenomes.RAST.CDS.7490, Paraburkholderia_fungorum_MAG_07__testmultiplegenomes.RAST.CDS.899, Paraburkholderia_fungorum_MAG_07__testmultiplegenomes.RAST.CDS.8876, Paraburkholderia_fungorum_MAG_07__testmultiplegenomes.RAST.CDS.6659, Paraburkholderia_fungorum_MAG_07__testmultiplegenomes.RAST.CDS.6658, Paraburkholderia_fungorum_MAG_07__testmultiplegenomes.RAST.CDS.357, Paraburkholderia_fungorum_MAG_07__testmultiplegenomes.RAST.CDS.991, Paraburkholderia_fungorum_MAG_07__testmultiplegenomes.RAST.CDS.4329, Paraburkholderia_fungorum_MAG_07__testmultiplegenomes.RAST.CDS.5615, Paraburkholderia_fungorum_MAG_07__testmultiplegenomes.RAST.CDS.6262, Paraburkholderia_fungorum_MAG_07__testmultiplegenomes.RAST.CDS.6260, Paraburkholderia_fungorum_MAG_07__testmultiplegenomes.RAST.CDS.2170, Paraburkholderia_fungorum_MAG_07__testmultiplegenomes.RAST.CDS.7035, Paraburkholderia_fungorum_MAG_07__testmultiplegenomes.RAST.CDS.9348, Paraburkholderia_fungorum_MAG_07__testmultiplegenomes.RAST.CDS.1794, Paraburkholderia_fungorum_MAG_07__testmultiplegenomes.RAST.CDS.565, Paraburkholderia_fungorum_MAG_07__testmultiplegenomes.RAST.CDS.7630, Paraburkholderia_fungorum_MAG_07__testmultiplegenomes.RAST.CDS.6879, Paraburkholderia_fungorum_MAG_07__testmultiplegenomes.RAST.CDS.5491, Paraburkholderia_fungorum_MAG_07__testmultiplegenomes.RAST.CDS.9164, Paraburkholderia_fungorum_MAG_07__testmultiplegenomes.RAST.CDS.6753, Paraburkholderia_fungorum_MAG_07__testmultiplegenomes.RAST.CDS.5351